MapMan bin: RNA processing > organelle machinery
Species: Triticum dicoccoides
Database: MapMan bin assignment (PLAZA 5.0)
Identifier: 16.11
Parent bin: RNA processing
Child terms with annotated genes: RNA processing > organelle machinery > ribonuclease activities (23); RNA processing > organelle machinery > plastidial mRNA stabilisation (10); RNA processing > organelle machinery > RNA modification (145); RNA processing > organelle machinery > pre-mRNA splicing (59); RNA processing > organelle machinery > post-transcriptional gene expression regulation (23)

RNA processing > organelle machinery > ribonuclease activities (23):
- LOC119298957 (chloroplast stem-loop binding protein of 41 kDa b, chloroplastic-like)
- LOC119302362 (uncharacterized LOC119302362)
- LOC119307254 (chloroplast stem-loop binding protein of 41 kDa b, chloroplastic-like)
- LOC119316790 (ribonuclease J-like)
- LOC119336731 (ribonuclease E/G-like protein, chloroplastic)
- LOC119356700 (endoribonuclease YBEY, chloroplastic-like)
- TRIDC1AG007550
- TRIDC1BG009570
- TRIDC2AG035000
- TRIDC2BG036270
- TRIDC2BG075140
- TRIDC3AG012630
- TRIDC3AG020720
- TRIDC3AG041190
- TRIDC3BG016980
- TRIDC3BG046440
- TRIDC4AG033160
- TRIDC4BG017380
- TRIDC5BG021750
- TRIDC6AG034660
- TRIDC6BG004360
- TRIDC6BG035690
- TRIDC6BG041310

RNA processing > organelle machinery > plastidial mRNA stabilisation (10):
- LOC119285728 (RNA-binding protein CP29B, chloroplastic-like)
- LOC119331986 (28 kDa ribonucleoprotein, chloroplastic-like)
- LOC119354513 (RNA-binding protein CP33, chloroplastic-like)
- TRIDC2AG019600
- TRIDC2AG064010
- TRIDC2BG023540
- TRIDC2BG039140
- TRIDC5AG053940
- TRIDC5BG057920
- TRIDC7BG027830

RNA processing > organelle machinery > RNA modification (145):
LOC119267493 LOC119268029 LOC119268287 LOC119268515 LOC119269650 LOC119270105 LOC119270568 LOC119274852 LOC119275336 LOC119275892 LOC119276189 LOC119276870 LOC119278112 LOC119283890 LOC119286365 LOC119294603 LOC119302269 LOC119303140 LOC119303515 LOC119303709 LOC119305212 LOC119307609 LOC119311818 LOC119312172 LOC119312389
LOC119317753 LOC119320159 LOC119326577 LOC119328002 LOC119329466 LOC119329678 LOC119330730 LOC119331146 LOC119333215 LOC119336747 LOC119337462 LOC119337532 LOC119339101 LOC119341354 LOC119344316 LOC119352670 LOC119353316 LOC119353879 LOC119354215 LOC119355232 LOC119360621 LOC119361687 LOC119362457 TRIDC1AG021120 TRIDC1AG030570
TRIDC1AG030710 TRIDC1AG039050 TRIDC1AG060920 TRIDC1AG063620 TRIDC1BG025640 TRIDC1BG036060 TRIDC1BG036220 TRIDC1BG043610 TRIDC1BG069820 TRIDC1BG072850 TRIDC2AG014000 TRIDC2AG024820 TRIDC2AG037310 TRIDC2AG048370 TRIDC2AG062800 TRIDC2AG062920 TRIDC2AG067410 TRIDC2BG026420 TRIDC2BG028200 TRIDC2BG031740 TRIDC2BG040530 TRIDC2BG047170 TRIDC2BG050810 TRIDC2BG053170 TRIDC2BG066640
TRIDC2BG066800 TRIDC2BG072490 TRIDC3AG010170 TRIDC3AG015480 TRIDC3AG016840 TRIDC3AG030350 TRIDC3AG041330 TRIDC3AG048890 TRIDC3AG049430 TRIDC3AG052410 TRIDC3AG059930 TRIDC3BG020190 TRIDC3BG022950 TRIDC3BG037100 TRIDC3BG039490 TRIDC3BG055120 TRIDC3BG055700 TRIDC3BG058850 TRIDC3BG059980 TRIDC3BG081520 TRIDC4AG001790 TRIDC4AG024970 TRIDC4AG041760 TRIDC4AG060940 TRIDC4AG063120
TRIDC4AG064970 TRIDC4BG006930 TRIDC4BG007290 TRIDC4BG016730 TRIDC4BG023730 TRIDC4BG032390 TRIDC4BG049760 TRIDC4BG049810 TRIDC4BG049820 TRIDC5AG004810 TRIDC5AG006830 TRIDC5AG043580 TRIDC5AG060340 TRIDC5BG005270 TRIDC5BG008170 TRIDC5BG037910 TRIDC5BG047550 TRIDC5BG048270 TRIDC5BG059010 TRIDC5BG064320 TRIDC6AG000660 TRIDC6AG013900 TRIDC6AG019740 TRIDC6AG047310 TRIDC6AG049100
TRIDC6AG053860 TRIDC6BG001100 TRIDC6BG019350 TRIDC6BG025770 TRIDC6BG052200 TRIDC6BG055070 TRIDC6BG057450 TRIDC7AG005250 TRIDC7AG018480 TRIDC7AG019130 TRIDC7AG023400 TRIDC7AG034130 TRIDC7AG042850 TRIDC7AG055860 TRIDC7BG007930 TRIDC7BG013860 TRIDC7BG025380 TRIDC7BG028920 TRIDC7BG034050 TRIDC7BG037140

RNA processing > organelle machinery > pre-mRNA splicing (59):
- LOC119268067 (CRS2-associated factor 2, chloroplastic-like)
- LOC119295983 (CRM-domain containing factor CFM3, chloroplastic/mitochondrial-like)
- LOC119301860 (pentatricopeptide repeat-containing protein At3g16010-like)
- LOC119310173 (pentatricopeptide repeat-containing protein At3g16010-like)
- LOC119312109 (protein WHAT'S THIS FACTOR 9, mitochondrial-like)
- LOC119312612 (DEAD-box ATP-dependent RNA helicase 3, chloroplastic-like)
- LOC119315174 (CRS2-associated factor 2, mitochondrial-like)
- LOC119316756 (pentatricopeptide repeat-containing protein At1g51965, mitochondrial-like)
- LOC119317553 (pentatricopeptide repeat-containing protein OTP51, chloroplastic-like)
- LOC119323808 (pentatricopeptide repeat-containing protein OTP51, chloroplastic-like)
- LOC119324346 (CRS2-associated factor 2, mitochondrial-like)
- LOC119324887 (pentatricopeptide repeat-containing protein At1g51965, mitochondrial-like)
- LOC119330928 (uncharacterized LOC119330928)
- LOC119337179 (uncharacterized LOC119337179)
- LOC119340646 (nuclear intron maturase 1, mitochondrial-like)
- LOC119349635 (protein WHAT'S THIS FACTOR 1 homolog, chloroplastic-like)
- LOC119352350 (CRS2-like protein, chloroplastic)
- LOC119353755 (pentatricopeptide repeat-containing protein At5g64320, mitochondrial-like)
- LOC119354217 (protein THYLAKOID ASSEMBLY 8-like, chloroplastic)
- LOC119363379 (protein THYLAKOID ASSEMBLY 8-like, chloroplastic)
- LOC119366276 (CRM-domain containing factor CFM9, mitochondrial-like)
- LOC119366310 (CRS2-like protein, chloroplastic)
- TRIDC1AG008190
- TRIDC1AG032310
- TRIDC1AG037750
- TRIDC1AG054680
- TRIDC1AG060450
- TRIDC1BG015540
- TRIDC1BG037680
- TRIDC1BG062580
- TRIDC2AG047960
- TRIDC2BG024550
- TRIDC2BG039500
- TRIDC2BG050450
- TRIDC3AG003910
- TRIDC3AG013360
- TRIDC3AG038830
- TRIDC3AG048200
- TRIDC3BG006390
- TRIDC3BG017910
- TRIDC3BG031670
- TRIDC3BG054270
- TRIDC4AG022700
- TRIDC5AG007270
- TRIDC5AG047420
- TRIDC5AG053240
- TRIDC5BG008720
- TRIDC5BG051130
- TRIDC5BG057300
- TRIDC6AG039720
- TRIDC6AG046950
- TRIDC6BG046590
- TRIDC7AG032410
- TRIDC7AG048280
- TRIDC7AG069020
- TRIDC7BG017690
- TRIDC7BG021940
- TRIDC7BG057440
- TRIDC7BG073840

RNA processing > organelle machinery > post-transcriptional gene expression regulation (23):
- TRIDC4AG048380
- LOC119296302 (protein high chlorophyll fluorescent 107-like)
- TRIDC2AG025010
- LOC119278928 (pentatricopeptide repeat-containing protein At3g59040-like)
- TRIDC3BG021240
- LOC119364714 (pentatricopeptide repeat-containing protein At1g06710, mitochondrial-like)
- LOC119363143 (pentatricopeptide repeat-containing protein At5g02860-like)
- TRIDC5BG082700
- LOC119268836 (pentatricopeptide repeat-containing protein At1g30610, chloroplastic-like)
- TRIDC2AG050190
- TRIDC4AG016990
- LOC119284937 (pentatricopeptide repeat-containing protein ATP4 homolog, chloroplastic-like)
- LOC119288521 (protein PIGMENT DEFECTIVE 338, chloroplastic-like)
- TRIDC7AG069230
- TRIDC1BG060200
- TRIDC3BG036100
- LOC119270723 (glycerol-3-phosphate dehydrogenase [NAD(+)]-like)
- LOC119276788 (pentatricopeptide repeat-containing protein At1g30610, chloroplastic-like)
- TRIDC3AG016350
- LOC119268279 (protein PIGMENT DEFECTIVE 338, chloroplastic-like)
- LOC119291197 (pentatricopeptide repeat-containing protein ATP4 homolog, chloroplastic-like)
- TRIDC5AG025900
- TRIDC7BG063650
